MapMan bin: Vesicle trafficking > endocytic trafficking > Retromer-mediated protein recycling > BLOC-1 regulatory complex > component BLOS1
Species: Solanum lycopersicum
Database: MapMan bin assignment (PLAZA 5.0)
Identifier: 22.4.2.4.1
Parent bin: Vesicle trafficking > endocytic trafficking > Retromer-mediated protein recycling > BLOC-1 regulatory complex

Genes assigned to this bin (1):
- LOC101259909 (biogenesis of lysosome-related organelles complex 1 subunit 1)
